Organism: Pelodictyon luteolum DSM 273. Proteins placed by automatic annotation (unreviewed entries).

Other members. Genes: Plut_1535 (Q3B2N9), Plut_1533 (Q3B2P1), Plut_0870 (Q3B4J6)

Pathway: Fe-Mo cofactor biosynthesis (cofactor biosynthesis) in Pelodictyon luteolum DSM 273.
